# Plant hormone signal transduction - Andrographis paniculata
KEGG pathway apan04075
Organism: Andrographis paniculata (Eukaryotes > Plants > Eudicots > Acanthus family)
Genes are placed on KEGG's reference pathway by orthology. The organism may not use every step.
Class: Environmental Information Processing > Signal transduction

[Interactions and regulation (reference wiring, genes placed by orthology)]
- Indole-3-acetate is linked to 127243036 [TIR1] group (127243036 [TIR1], 127248108 [TIR1], 127249864 [TIR1], 127253332 [TIR1], 127254695 [TIR1], 127258750 [TIR1]) and the complex of 127251607 [TMK] group (127251607 [TMK], 127252890 [TMK], 127258124 [TMK], 127259458 [TMK], 127259909 [TMK], 127260927 [TMK], 127263620 [TMK], 127265022 [TMK]) + 127252208 [ABP] group (127252208 [ABP], 127252209 [ABP], 127259438 [ABP], 127264964 [ABP]) (relation type not given).
- 127243036 [TIR1] group inhibits 127240445 [IAA] group (127240445 [IAA], 127242988 [IAA], 127243108 [IAA], 127243174 [IAA], 127243662 [IAA], 127244096 [IAA], 127244311 [IAA], 127248763 [IAA], 127248977 [IAA], 127249194 [IAA], 127249408 [IAA], 127250914 [IAA], 127253960 [IAA], 127258946 [IAA], 127258947 [IAA], 127259049 [IAA], 127259574 [IAA], 127260665 [IAA], 127263164 [IAA], 127266174 [IAA], 127266395 [IAA], 127266526 [IAA]) by ubiquitination.
- 127240445 [IAA] group dissociates from 127239645 [ARF] group (127239645 [ARF], 127244176 [ARF], 127246859 [ARF], 127247287 [ARF], 127247300 [ARF], 127250433 [ARF], 127253308 [ARF], 127254237 [ARF], 127255716 [ARF], 127257139 [ARF], 127259995 [ARF], 127261078 [ARF], 127262832 [ARF]).
- 127239645 [ARF] group induces expression of 127240445 [IAA] group, 127240666 [GH3] group (127240666 [GH3], 127248051 [GH3], 127253257 [GH3], 127258859 [GH3], 127261946 [GH3], 127266004 [GH3]) and 127239582 [SAUR] group (127239582 [SAUR], 127239717 [SAUR], 127239938 [SAUR], 127240379 [SAUR], 127240650 [SAUR], 127241487 [SAUR], 127246232 [SAUR], 127246762 [SAUR], 127246798 [SAUR], 127247178 [SAUR], 127248830 [SAUR], 127249809 [SAUR], 127250546 [SAUR], 127251012 [SAUR], 127251550 [SAUR], 127251594 [SAUR], 127251601 [SAUR], 127252066 [SAUR], 127252071 [SAUR], 127253269 [SAUR], 127253276 [SAUR], 127253280 [SAUR], 127253323 [SAUR], 127253741 [SAUR], 127253755 [SAUR], 127253762 [SAUR], 127253776 [SAUR], 127253786 [SAUR], 127253798 [SAUR], 127253813 [SAUR], 127253824 [SAUR], 127253832 [SAUR], 127253840 [SAUR], 127254470 [SAUR], 127254620 [SAUR], 127254634 [SAUR], 127256104 [SAUR], 127257339 [SAUR], 127258407 [SAUR], 127261139 [SAUR], 127262253 [SAUR], 127262254 [SAUR], 127262255 [SAUR], 127262257 [SAUR], 127263344 [SAUR], 127263867 [SAUR], 127264497 [SAUR], 127264915 [SAUR], 127265023 [SAUR], 127266268 [SAUR]).
- 127251607 [TMK] group activates 127239796 [PMA1] group (127239796 [PMA1], 127240400 [PMA1], 127241647 [PMA1], 127242828 [PMA1], 127243381 [PMA1], 127246083 [PMA1], 127252903 [PMA1], 127256809 [PMA1], 127263514 [PMA1], 127263693 [PMA1], 127265623 [PMA1]), 127240445 [IAA] group and 127241136 [MKK4_5] by phosphorylation.
- 127251607 [TMK] group inhibits 127241180 [TAA1] group (127241180 [TAA1], 127241701 [TAA1], 127241702 [TAA1], 127246153 [TAA1], 127255147 [TAA1], 127262685 [TAA1]) and 127239781 [PP2C] group (127239781 [PP2C], 127240411 [PP2C], 127241427 [PP2C], 127243203 [PP2C], 127243457 [PP2C], 127245115 [PP2C], 127256205 [PP2C], 127259617 [PP2C], 127262910 [PP2C], 127263395 [PP2C], 127265471 [PP2C], 127265611 [PP2C], 127266688 [PP2C]) by phosphorylation.
- 127241136 [MKK4_5] activates 127239215 [MPK3]/127246468 [MPK6]/127264429 [MPK6] by phosphorylation.
- Zeatin/N6-(Delta2-Isopentenyl)-adenine/Dihydrozeatin is linked to 127240211 [AHK2_3_4] group (127240211 [AHK2_3_4], 127245327 [AHK2_3_4], 127260845 [AHK2_3_4], 127263627 [AHK2_3_4]) (relation type not given).
- 127240211 [AHK2_3_4] group activates 127241249 [AHP] group (127241249 [AHP], 127243538 [AHP], 127249309 [AHP], 127250501 [AHP], 127251425 [AHP], 127254825 [AHP], 127263107 [AHP], 127265519 [AHP]) by phosphorylation.
- 127241249 [AHP] group activates 127243574 [ARR-B] group (127243574 [ARR-B], 127244390 [ARR-B], 127249045 [ARR-B], 127250511 [ARR-B], 127254418 [ARR-B], 127259445 [ARR-B], 127259446 [ARR-B], 127261036 [ARR-B], 127262912 [ARR-B], 127264021 [ARR-B], 127264781 [ARR-B]) by phosphorylation.
- 127243574 [ARR-B] group induces expression of 127245294 [ARR-A] group (127245294 [ARR-A], 127245906 [ARR-A], 127246190 [ARR-A], 127246665 [ARR-A], 127256552 [ARR-A], 127260390 [ARR-A], 127265184 [ARR-A]).
- Gibberellin A1/Gibberellin A4 is linked to 127242795 [GID1]/127258962 [GID1] (relation type not given).
- 127242795 [GID1]/127258962 [GID1] activates 127248648 [DELLA] group (127248648 [DELLA], 127258299 [DELLA], 127261013 [DELLA], 127263438 [DELLA]).
- 127248648 [DELLA] group dissociates from 127240093 [PIF] group (127240093 [PIF], 127250497 [PIF], 127252686 [PIF], 127259590 [PIF], 127252512 [PIF3], 127262610 [PIF3]) and 127246912 [SPT]/127258468 [SPT].
- 127240093 [PIF] group represses expression of 127239595 [GATA21_22]/127251915 [GATA21_22]/127266214 [GATA21_22].
- 127246430 [GID2] inhibits 127248648 [DELLA] group by ubiquitination.
- Abscisate is linked to 127243376 [PYL] group (127243376 [PYL], 127243672 [PYL], 127244735 [PYL], 127245194 [PYL], 127249681 [PYL], 127250975 [PYL], 127251333 [PYL], 127254696 [PYL], 127255763 [PYL], 127255943 [PYL], 127256336 [PYL], 127260154 [PYL], 127261281 [PYL], 127265476 [PYL], 127265595 [PYL]) (relation type not given).
- 127243376 [PYL] group inhibits 127239781 [PP2C] group.
- 127239781 [PP2C] group inhibits 127240437 [SNRK2] group (127240437 [SNRK2], 127244565 [SNRK2], 127252540 [SNRK2], 127254397 [SNRK2], 127258221 [SNRK2], 127258333 [SNRK2], 127261222 [SNRK2], 127262539 [SNRK2]) by dephosphorylation.
- 127240437 [SNRK2] group activates 127250779 [ABF] group (127250779 [ABF], 127251278 [ABF], 127257402 [ABF], 127257524 [ABF], 127258044 [ABF], 127258979 [ABF], 127260979 [ABF], 127261278 [ABF], 127262099 [ABF], 127263915 [ABF], 127264477 [ABF], 127264869 [ABF], 127265350 [ABF]).
- Ethylene is linked to 127247715 [ETR] group (127247715 [ETR], 127249265 [ETR], 127249494 [ETR], 127265788 [ETR]) (relation type not given).
- 127247715 [ETR] group activates 127251762 [CTR1].
- 127251762 [CTR1] indirectly inhibits 127241136 [MKK4_5].
- 127241136 [MKK4_5] activates 127246468 [MPK6]/127264429 [MPK6] by phosphorylation.
- 127246468 [MPK6]/127264429 [MPK6] indirectly activates 127250918 [EIN2]/127252196 [EIN2]/127252197 [EIN2].
- 127250918 [EIN2]/127252196 [EIN2]/127252197 [EIN2] activates 127244083 [EIN3] group (127244083 [EIN3], 127244234 [EIN3], 127248938 [EIN3], 127253827 [EIN3], 127254469 [EIN3], 127258857 [EIN3], 127259277 [EIN3], 127261077 [EIN3]).
- 127244083 [EIN3] group activates 127243003 [ERF1] group (127243003 [ERF1], 127244232 [ERF1], 127249279 [ERF1], 127250091 [ERF1], 127259962 [ERF1], 127262687 [ERF1]).
- 127255549 [EBF1_2]/127266297 [EBF1_2] inhibits 127244083 [EIN3] group by ubiquitination.
- Brassinolide is linked to 127240337 [BRI1]/127248620 [BRI1] (relation type not given).
- The complex of 127240337 [BRI1]/127248620 [BRI1] + 127260795 [BAK1] activates 127252311 [BSK] group (127252311 [BSK], 127255736 [BSK], 127256884 [BSK], 127265395 [BSK]) by phosphorylation.
- The complex of 127240337 [BRI1]/127248620 [BRI1] + 127260795 [BAK1] dissociates from 127264320 [BKI1].
- (-)-Jasmonoyl-L-isoleucine is linked to 127245140 [COI-1]/127256416 [COI-1]/127259399 [COI-1] (relation type not given).
- 127245140 [COI-1]/127256416 [COI-1]/127259399 [COI-1] inhibits 127239800 [JAZ] group (127239800 [JAZ], 127246059 [JAZ], 127252211 [JAZ], 127255285 [JAZ], 127260638 [JAZ], 127263360 [JAZ]) by ubiquitination.
- 127239800 [JAZ] group dissociates from 127240243 [MYC2]/127250615 [MYC2].
- 127240294 [ASK6_7_9]/127253232 [ASK6_7_9] inhibits 127246343 [BZR1_2] group (127246343 [BZR1_2], 127248904 [BZR1_2], 127257451 [BZR1_2], 127264290 [BZR1_2]) by phosphorylation.
- 127246343 [BZR1_2] group induces expression of 127265033 [TCH4] group (127265033 [TCH4], 127265304 [TCH4], 127265317 [TCH4], 127265738 [TCH4]) and 127241923 [CYCD3] group (127241923 [CYCD3], 127248397 [CYCD3], 127258523 [CYCD3], 127262103 [CYCD3], 127264537 [CYCD3]).
- Salicylate is linked to 127239871 [NPR1] group (127239871 [NPR1], 127240762 [NPR1], 127249927 [NPR1], 127263637 [NPR1], 127263793 [NPR1]) (relation type not given).
- 127239871 [NPR1] group activates 127239430 [TGA] group (127239430 [TGA], 127240057 [TGA], 127242171 [TGA], 127246237 [TGA], 127248757 [TGA], 127253478 [TGA], 127256272 [TGA], 127256746 [TGA], 127256793 [TGA], 127258153 [TGA], 127259244 [TGA], 127260092 [TGA], 127260854 [TGA], 127261933 [TGA], 127263518 [TGA], 127264771 [TGA]).
- 127239430 [TGA] group induces expression of 127253048 [PR1] group (127253048 [PR1], 127260425 [PR1], 127261190 [PR1], 127262543 [PR1]).
- 127257831 [PSK] activates the complex of 127261252 [PSKR1]/127240364 [PSKR2]/127247510 [PSKR2] + 127260795 [BAK1] + 127244064 [CALM] group (127244064 [CALM], 127244228 [CALM], 127253862 [CALM], 127256662 [CALM], 127258823 [CALM], 127258923 [CALM], 127259628 [CALM], 127264032 [CALM], 127264808 [CALM]).
- 127261252 [PSKR1]/127240364 [PSKR2]/127247510 [PSKR2] activates 127240559 [CPK] group (127240559 [CPK], 127241941 [CPK], 127242735 [CPK], 127242964 [CPK], 127243368 [CPK], 127244077 [CPK], 127244809 [CPK], 127246106 [CPK], 127246512 [CPK], 127247488 [CPK], 127248039 [CPK], 127248742 [CPK], 127250281 [CPK], 127251035 [CPK], 127251502 [CPK], 127251992 [CPK], 127252261 [CPK], 127252997 [CPK], 127253225 [CPK], 127255896 [CPK], 127255970 [CPK], 127256640 [CPK], 127256641 [CPK], 127256926 [CPK], 127257154 [CPK], 127257976 [CPK], 127258151 [CPK], 127258761 [CPK], 127259567 [CPK], 127260587 [CPK], 127263603 [CPK], 127264329 [CPK], 127265104 [CPK], 127266300 [CPK], 127266383 [CPK]).
- 127261252 [PSKR1]/127240364 [PSKR2]/127247510 [PSKR2] activates 127264899 [CNGC17] via 3',5'-Cyclic GMP.
- 127240559 [CPK] group activates 127240553 [glnA] group (127240553 [glnA], 127241907 [glnA], 127248731 [glnA], 127249137 [glnA], 127260288 [glnA], 127263064 [glnA]) by phosphorylation.
- 127264899 [CNGC17] is linked to Potassium cation (relation type not given).
- 127264899 [CNGC17] activates 127244064 [CALM] group via Calcium cation.
- 127244064 [CALM] group activates 127242846 [YUCCA] group (127242846 [YUCCA], 127242859 [YUCCA], 127243554 [YUCCA], 127246577 [YUCCA], 127246956 [YUCCA], 127249301 [YUCCA], 127250420 [YUCCA], 127250527 [YUCCA], 127255385 [YUCCA], 127256013 [YUCCA], 127258687 [YUCCA], 127259704 [YUCCA], 127265412 [YUCCA], 127265455 [YUCCA]).
- The complex of 127261252 [PSKR1]/127240364 [PSKR2]/127247510 [PSKR2] + 127260795 [BAK1] binds 127239796 [PMA1] group.
- 127239796 [PMA1] group is linked to H+ (relation type not given).

[Genes]
- 127246997: auxin transporter-like protein 3 [K13946]
- 127248953: auxin transporter-like protein 2 isoform X1 [K13946]
- 127251864: auxin transporter-like protein 2 [K13946]
- 127260965: auxin transporter-like protein 2 [K13946]
- 127240445: auxin-responsive protein IAA8-like [K14484]
- 127242988: auxin-responsive protein IAA13-like isoform X1 [K14484]
- 127243108: auxin-induced protein 22D-like [K14484]
- 127243174: auxin-induced protein AUX22-like [K14484]
- 127243662: auxin-responsive protein IAA26-like isoform X1 [K14484]
- 127244096: auxin-responsive protein IAA1-like [K14484]
- 127244311: auxin-responsive protein IAA13-like isoform X1 [K14484]
- 127248763: auxin-responsive protein IAA9 [K14484]
- 127248977: auxin-induced protein 22B [K14484]
- 127249194: auxin-responsive protein IAA14 [K14484]
- 127249408: auxin-induced protein 22D-like [K14484]
- 127250914: auxin-responsive protein IAA14-like [K14484]
- 127253960: auxin-induced protein 22C-like [K14484]
- 127258946: auxin-induced protein 22D-like [K14484]
- 127258947: auxin-induced protein AUX28-like [K14484]
- 127259049: auxin-responsive protein IAA11-like [K14484]
- 127259574: auxin-responsive protein IAA14-like [K14484]
- 127260665: auxin-responsive protein IAA32-like isoform X1 [K14484]
- 127263164: auxin-responsive protein IAA26-like [K14484]
- 127266174: auxin-responsive protein IAA16-like [K14484]
- 127266395: auxin-responsive protein IAA28-like [K14484]
- 127266526: auxin-responsive protein IAA26-like [K14484]
- 127243036: protein TRANSPORT INHIBITOR RESPONSE 1-like [K14485]
- 127248108: protein TRANSPORT INHIBITOR RESPONSE 1-like [K14485]
- 127249864: protein TRANSPORT INHIBITOR RESPONSE 1-like [K14485]
- 127253332: transport inhibitor response 1-like protein Os04g0395600 [K14485]
- 127254695: protein TRANSPORT INHIBITOR RESPONSE 1-like [K14485]
- 127258750: protein TRANSPORT INHIBITOR RESPONSE 1 [K14485]
- 127239645: auxin response factor 18-like [K14486]
- 127244176: auxin response factor 22-like [K14486]
- 127246859: auxin response factor 5 [K14486]
- 127247287: auxin response factor 6 isoform X1 [K14486]
- 127247300: auxin response factor 3 [K14486]
- 127250433: auxin response factor 11-like isoform X1 [K14486]
- 127253308: auxin response factor 3-like isoform X1 [K14486]
- 127254237: auxin response factor 1 isoform X1 [K14486]
- 127255716: auxin response factor 9-like isoform X1 [K14486]
- 127257139: auxin response factor 8-like [K14486]
- 127259995: auxin response factor 4 isoform X1 [K14486]
- 127261078: auxin response factor 1-like [K14486]
- 127262832: auxin response factor 2A-like [K14486]
- 127240666: indole-3-acetic acid-amido synthetase GH3.3-like [K14487]
- 127248051: indole-3-acetic acid-amido synthetase GH3.6 [K14487]
- 127253257: indole-3-acetic acid-amido synthetase GH3.6-like [K14487]
- 127258859: putative indole-3-acetic acid-amido synthetase GH3.9 isoform X1 [K14487]
- 127261946: probable indole-3-acetic acid-amido synthetase GH3.1 [K14487]
- 127266004: indole-3-acetic acid-amido synthetase GH3.6-like [K14487]
- 127239582: indole-3-acetic acid-induced protein ARG7-like [K14488]
- 127239717: auxin-responsive protein SAUR32 [K14488]
- 127239938: protein SMALL AUXIN UP-REGULATED RNA 54-like [K14488]
- 127240379: auxin-responsive protein SAUR36-like [K14488]
- 127240650: uncharacterized protein LOC127240650 [K14488]
- 127241487: auxin-responsive protein SAUR36-like [K14488]
- 127246232: auxin-responsive protein SAUR36-like [K14488]
- 127246762: auxin-responsive protein SAUR50-like [K14488]
- 127246798: auxin-induced protein 6B-like [K14488]
- 127247178: auxin-responsive protein SAUR71-like [K14488]
- 127248830: protein SMALL AUXIN UP-REGULATED RNA 12-like [K14488]
- 127249809: auxin-responsive protein SAUR71-like [K14488]
- 127250546: uncharacterized protein LOC127250546 [K14488]
- 127251012: protein SMALL AUXIN UP-REGULATED RNA 12-like [K14488]
- 127251550: auxin-responsive protein SAUR24-like [K14488]
- 127251594: auxin-induced protein 15A-like [K14488]
- 127251601: auxin-responsive protein SAUR21-like [K14488]
- 127252066: auxin-induced protein 15A [K14488]
- 127252071: auxin-induced protein 15A-like [K14488]
- 127253269: auxin-induced protein 15A-like [K14488]
- 127253276: auxin-responsive protein SAUR21-like [K14488]
- 127253280: auxin-induced protein 15A-like [K14488]
- 127253323: auxin-responsive protein SAUR71-like [K14488]
- 127253741: auxin-induced protein 15A-like [K14488]
- 127253755: auxin-induced protein 15A-like [K14488]
- 127253762: auxin-responsive protein SAUR21-like [K14488]
- 127253776: auxin-responsive protein SAUR27-like [K14488]
- 127253786: auxin-responsive protein SAUR27-like [K14488]
- 127253798: auxin-induced protein 15A-like [K14488]
- 127253813: indole-3-acetic acid-induced protein ARG7-like [K14488]
- 127253824: auxin-induced protein 15A-like [K14488]
- 127253832: auxin-responsive protein SAUR21-like [K14488]
- 127253840: auxin-induced protein 15A-like [K14488]
- 127254470: auxin-responsive protein SAUR21-like [K14488]
- 127254620: auxin-responsive protein SAUR71-like [K14488]
- 127254634: auxin-induced protein 15A-like [K14488]
- 127256104: auxin-responsive protein SAUR32-like [K14488]
- 127257339: protein SMALL AUXIN UP-REGULATED RNA 12-like [K14488]
- 127258407: auxin-responsive protein SAUR50-like [K14488]
- 127261139: protein SMALL AUXIN UP-REGULATED RNA 16-like [K14488]
- 127262253: protein SMALL AUXIN UP-REGULATED RNA 12-like [K14488]
- 127262254: auxin-induced protein 15A-like [K14488]
- 127262255: auxin-responsive protein SAUR21-like [K14488]
- 127262257: auxin-induced protein 15A-like [K14488]
- 127263344: auxin-responsive protein SAUR26-like [K14488]
- 127263867: protein SMALL AUXIN UP-REGULATED RNA 12 [K14488]
- 127264497: auxin-induced protein 6B-like [K14488]
- 127264915: protein SMALL AUXIN UP-REGULATED RNA 51-like [K14488]
- 127265023: protein SMALL AUXIN UP-REGULATED RNA 12 [K14488]
- 127266268: auxin-responsive protein SAUR50-like [K14488]
- 127252208: auxin-binding protein T85-like [K27415]
- 127252209: auxin-binding protein T85-like [K27415]
- 127259438: auxin-binding protein T85-like [K27415]
- 127264964: auxin-binding protein T85-like [K27415]
- 127251607: receptor protein kinase TMK1-like [K00924; EC 2.7.11.1]
- 127252890: receptor-like kinase TMK4 [K00924; EC 2.7.11.1]
- 127258124: receptor protein kinase TMK1 [K00924; EC 2.7.11.1]
- 127259458: receptor-like kinase TMK4 [K00924; EC 2.7.11.1]
- 127259909: receptor-like kinase TMK3 [K00924; EC 2.7.11.1]
- 127260927: receptor protein kinase TMK1-like [K00924; EC 2.7.11.1]
- 127263620: receptor protein kinase TMK1-like [K00924; EC 2.7.11.1]
- 127265022: receptor protein kinase TMK1-like [K00924; EC 2.7.11.1]
- 127241136: mitogen-activated protein kinase kinase 5 [K13413; EC 2.7.12.2]
- 127239215: mitogen-activated protein kinase 3 [K20536; EC 2.7.11.24]
- 127246468: mitogen-activated protein kinase homolog MMK1 [K14512; EC 2.7.11.24]
- 127264429: mitogen-activated protein kinase homolog D5-like [K14512; EC 2.7.11.24]
- 127241180: L-tryptophan--pyruvate aminotransferase 1-like [K16903; EC 2.6.1.99]
- 127241701: tryptophan aminotransferase-related protein 2-like [K16903; EC 2.6.1.99]
- 127241702: tryptophan aminotransferase-related protein 2-like [K16903; EC 2.6.1.99]
- 127246153: tryptophan aminotransferase-related protein 2-like [K16903; EC 2.6.1.99]
- 127255147: tryptophan aminotransferase-related protein 2-like [K16903; EC 2.6.1.99]
- 127262685: L-tryptophan--pyruvate aminotransferase 1-like [K16903; EC 2.6.1.99]
- 127239781: protein phosphatase 2C 50-like [K14497; EC 3.1.3.16]
- 127240411: protein phosphatase 2C 16-like isoform X1 [K14497; EC 3.1.3.16]
- 127241427: protein phosphatase 2C 37-like [K14497; EC 3.1.3.16]
- 127243203: protein phosphatase 2C 16-like [K14497; EC 3.1.3.16]
- 127243457: probable protein phosphatase 2C 6 [K14497; EC 3.1.3.16]
- 127245115: protein phosphatase 2C 37-like [K14497; EC 3.1.3.16]
- 127256205: protein phosphatase 2C 51-like [K14497; EC 3.1.3.16]
- 127259617: protein phosphatase 2C 51-like [K14497; EC 3.1.3.16]
- 127262910: protein phosphatase 2C 16-like [K14497; EC 3.1.3.16]
- 127263395: protein phosphatase 2C 50-like [K14497; EC 3.1.3.16]
- 127265471: protein phosphatase 2C 51-like isoform X1 [K14497; EC 3.1.3.16]
- 127265611: protein phosphatase 2C 53-like [K14497; EC 3.1.3.16]
- 127266688: probable protein phosphatase 2C 24 [K14497; EC 3.1.3.16]
- 127239796: plasma membrane ATPase 4-like [K01535; EC 7.1.2.1]
- 127240400: plasma membrane ATPase 1-like [K01535; EC 7.1.2.1]
- 127241647: plasma membrane ATPase 1-like [K01535; EC 7.1.2.1]
- 127242828: plasma membrane ATPase 1-like isoform X1 [K01535; EC 7.1.2.1]
- 127243381: plasma membrane ATPase 4-like [K01535; EC 7.1.2.1]
- 127246083: plasma membrane ATPase 1-like [K01535; EC 7.1.2.1]
- 127252903: plasma membrane ATPase 3 [K01535; EC 7.1.2.1]
- 127256809: plasma membrane ATPase 4 [K01535; EC 7.1.2.1]
- 127263514: plasma membrane ATPase 4-like isoform X1 [K01535; EC 7.1.2.1]
- 127263693: plasma membrane ATPase 4 [K01535; EC 7.1.2.1]
- 127265623: plasma membrane ATPase 4-like [K01535; EC 7.1.2.1]
- 127240211: histidine kinase 2 isoform X1 [K14489; EC 2.7.13.3]
- 127245327: histidine kinase 3-like [K14489; EC 2.7.13.3]
- 127260845: histidine kinase 4 [K14489; EC 2.7.13.3]
- 127263627: histidine kinase 3-like isoform X1 [K14489; EC 2.7.13.3]
- 127241249: histidine-containing phosphotransfer protein 4-like [K14490]
- 127243538: histidine-containing phosphotransfer protein 4 [K14490]
- 127249309: histidine-containing phosphotransfer protein 1-like isoform X1 [K14490]
- 127250501: histidine-containing phosphotransfer protein 1-like [K14490]
- 127251425: histidine-containing phosphotransfer protein 1-like [K14490]
- 127254825: pseudo histidine-containing phosphotransfer protein 6 isoform X1 [K14490]
- 127263107: histidine-containing phosphotransfer protein 4-like [K14490]
- 127265519: histidine-containing phosphotransfer protein 4-like [K14490]
- 127243574: two-component response regulator ARR2-like [K14491]
- 127244390: two-component response regulator ARR1-like [K14491]
- 127249045: two-component response regulator ARR2-like [K14491]
- 127250511: two-component response regulator ARR2-like [K14491]
- 127254418: two-component response regulator ARR2-like [K14491]
- 127259445: two-component response regulator ORR21-like [K14491]
- 127259446: two-component response regulator ORR21-like [K14491]
- 127261036: two-component response regulator ORR26 [K14491]
- 127262912: two-component response regulator ORR26-like [K14491]
- 127264021: two-component response regulator ARR11-like [K14491]
- 127264781: two-component response regulator ARR12-like isoform X1 [K14491]
- 127245294: two-component response regulator ARR5-like [K14492]
- 127245906: two-component response regulator ARR17-like isoform X1 [K14492]
- 127246190: two-component response regulator ARR5-like [K14492]
- 127246665: two-component response regulator ARR8-like [K14492]
- 127256552: two-component response regulator ORR10 isoform X1 [K14492]
- 127260390: two-component response regulator ORR4-like [K14492]
- 127265184: two-component response regulator ORR9-like [K14492]
- 127242795: gibberellin receptor GID1B-like [K14493; EC 3.-.-.-]
- 127258962: gibberellin receptor GID1B-like isoform X1 [K14493; EC 3.-.-.-]
- 127246430: F-box protein GID2 [K14495]
- 127248648: DELLA protein GAI-like [K14494]
- 127258299: DELLA protein GAI-like [K14494]
- 127261013: DELLA protein GAI1-like [K14494]
- 127263438: DELLA protein GAI1-like [K14494]
- 127246912: transcription factor SPATULA-like [K28361]
- 127258468: transcription factor SPATULA isoform X1 [K28361]
- 127240093: transcription factor PIF7-like isoform X1 [K16189]
- 127250497: transcription factor UNE10-like [K16189]
- 127252686: transcription factor UNE10 isoform X1 [K16189]
- 127259590: transcription factor PIF1 isoform X1 [K16189]
- 127252512: transcription factor PIF3-like isoform X1 [K12126]
- 127262610: transcription factor PIF3-like [K12126]
- 127239595: putative GATA transcription factor 22 [K28360]
- 127251915: putative GATA transcription factor 22 [K28360]
- 127266214: putative GATA transcription factor 22 [K28360]
- 127243376: abscisic acid receptor PYR1-like [K14496]
- 127243672: abscisic acid receptor PYL2-like [K14496]
- 127244735: abscisic acid receptor PYL4-like [K14496]
- 127245194: abscisic acid receptor PYL8-like [K14496]
- 127249681: abscisic acid receptor PYL11-like [K14496]
- 127250975: abscisic acid receptor PYL4-like [K14496]
- 127251333: abscisic acid receptor PYL4-like [K14496]
- 127254696: abscisic acid receptor PYL11-like [K14496]
- 127255763: abscisic acid receptor PYL2-like [K14496]
- 127255943: abscisic acid receptor PYL3-like [K14496]
- 127256336: abscisic acid receptor PYL4-like [K14496]
- 127260154: abscisic acid receptor PYL4-like [K14496]
- 127261281: abscisic acid receptor PYL9-like [K14496]
- 127265476: abscisic acid receptor PYL8-like [K14496]
- 127265595: abscisic acid receptor PYL2-like [K14496]
- 127240437: serine/threonine-protein kinase SAPK10-like [K14498; EC 2.7.11.1]
- 127244565: serine/threonine-protein kinase SRK2I-like [K14498; EC 2.7.11.1]
- 127252540: serine/threonine-protein kinase SRK2A [K14498; EC 2.7.11.1]
- 127254397: serine/threonine-protein kinase SRK2E [K14498; EC 2.7.11.1]
- 127258221: serine/threonine-protein kinase SAPK7-like [K14498; EC 2.7.11.1]
- 127258333: serine/threonine-protein kinase SAPK1 [K14498; EC 2.7.11.1]
- 127261222: serine/threonine-protein kinase SRK2A-like [K14498; EC 2.7.11.1]
- 127262539: serine/threonine-protein kinase SRK2A-like [K14498; EC 2.7.11.1]
- 127250779: protein ABSCISIC ACID-INSENSITIVE 5-like isoform X1 [K14432]
- 127251278: ABSCISIC ACID-INSENSITIVE 5-like protein 2 isoform X1 [K14432]
- 127257402: G-box-binding factor 4-like [K14432]
- 127257524: bZIP transcription factor 23-like [K14432]
- 127258044: bZIP transcription factor 27-like [K14432]
- 127258979: ABSCISIC ACID-INSENSITIVE 5-like protein 2 [K14432]
- 127260979: ABSCISIC ACID-INSENSITIVE 5-like protein 7 [K14432]
- 127261278: bZIP transcription factor 12-like [K14432]
- 127262099: ABSCISIC ACID-INSENSITIVE 5-like protein 7 isoform X1 [K14432]
- 127263915: protein ABSCISIC ACID-INSENSITIVE 5-like isoform X1 [K14432]
- 127264477: bZIP transcription factor 46-like [K14432]
- 127264869: ABSCISIC ACID-INSENSITIVE 5-like protein 2 [K14432]
- 127265350: bZIP transcription factor 23-like [K14432]
- 127247715: ethylene receptor 1-like [K14509; EC 2.7.13.-]
- 127249265: ethylene receptor 2-like [K14509; EC 2.7.13.-]
- 127249494: protein EIN4-like [K14509; EC 2.7.13.-]
- 127265788: ethylene receptor 1-like [K14509; EC 2.7.13.-]
- 127251762: serine/threonine-protein kinase CTR1 [K14510; EC 2.7.11.1]
- 127250918: ethylene-insensitive protein 2-like isoform X1 [K14513]
- 127252196: ethylene-insensitive protein 2-like isoform X1 [K14513]
- 127252197: ethylene-insensitive protein 2-like [K14513]
- 127244083: ETHYLENE INSENSITIVE 3-like 3 protein [K14514]
- 127244234: protein ETHYLENE INSENSITIVE 3-like [K14514]
- 127248938: putative ETHYLENE INSENSITIVE 3-like 4 protein [K14514]
- 127253827: ETHYLENE INSENSITIVE 3-like 1 protein [K14514]
- 127254469: ETHYLENE INSENSITIVE 3-like 1 protein [K14514]
- 127258857: protein ETHYLENE INSENSITIVE 3-like [K14514]
- 127259277: ETHYLENE INSENSITIVE 3-like 3 protein [K14514]
- 127261077: protein ETHYLENE-INSENSITIVE 3-like 1a [K14514]
- 127255549: EIN3-binding F-box protein 1-like [K14515]
- 127266297: EIN3-binding F-box protein 1-like [K14515]
- 127243003: ethylene-response factor C3-like [K14516]
- 127244232: ethylene-response factor C3-like [K14516]
- 127249279: ethylene-responsive transcription factor 1B-like [K14516]
- 127250091: ethylene-response factor C3-like [K14516]
- 127259962: ethylene-response factor C3-like [K14516]
- 127262687: ethylene-responsive transcription factor 1B-like [K14516]
- 127260795: BRASSINOSTEROID INSENSITIVE 1-associated receptor kinase 1-like isoform X1 [K13416; EC 2.7.10.1, 2.7.11.1]
- 127240337: systemin receptor SR160-like [K13415; EC 2.7.10.1, 2.7.11.1]
- 127248620: systemin receptor SR160 [K13415; EC 2.7.10.1, 2.7.11.1]
- 127264320: BRI1 kinase inhibitor 1 [K14499]
- 127252311: serine/threonine-protein kinase BSK2 [K14500; EC 2.7.11.1]
- 127255736: serine/threonine-protein kinase BSK7-like [K14500; EC 2.7.11.1]
- 127256884: serine/threonine-protein kinase BSK1 [K14500; EC 2.7.11.1]
- 127265395: serine/threonine-protein kinase BSK8-like [K14500; EC 2.7.11.1]
- 127240294: shaggy-related protein kinase eta [K14502; EC 2.7.11.1]
- 127253232: shaggy-related protein kinase eta [K14502; EC 2.7.11.1]
- 127246343: protein BRASSINAZOLE-RESISTANT 1-like [K14503]
- 127248904: BES1/BZR1 homolog protein 2-like [K14503]
- 127257451: protein BRASSINAZOLE-RESISTANT 1-like [K14503]
- 127264290: protein BRASSINAZOLE-RESISTANT 1-like [K14503]
- 127265033: xyloglucan endotransglucosylase protein 1-like [K14504; EC 2.4.1.207]
- 127265304: probable xyloglucan endotransglucosylase/hydrolase protein 25 isoform X1 [K14504; EC 2.4.1.207]
- 127265317: probable xyloglucan endotransglucosylase/hydrolase protein 23 [K14504; EC 2.4.1.207]
- 127265738: probable xyloglucan endotransglucosylase/hydrolase protein 23 [K14504; EC 2.4.1.207]
- 127241923: cyclin-D3-3-like [K14505]
- 127248397: cyclin-D3-3-like [K14505]
- 127258523: cyclin-D3-2-like [K14505]
- 127262103: cyclin-D3-1-like [K14505]
- 127264537: cyclin-D3-2-like isoform X1 [K14505]
- 127261193: jasmonoyl--L-amino acid synthetase JAR4 [K14506; EC 6.3.2.52]
- 127263319: jasmonoyl--L-amino acid synthetase JAR6-like [K14506; EC 6.3.2.52]
- 127245140: coronatine-insensitive protein 1-like [K13463]
- 127256416: coronatine-insensitive protein 1-like isoform X1 [K13463]
- 127259399: coronatine-insensitive protein 1-like [K13463]
- 127239800: protein TIFY 10b-like isoform X1 [K13464]
- 127246059: protein TIFY 6B-like isoform X1 [K13464]
- 127252211: protein TIFY 10A-like isoform X1 [K13464]
- 127255285: protein TIFY 6B isoform X1 [K13464]
- 127260638: protein TIFY 6B-like [K13464]
- 127263360: protein TIFY 10a-like [K13464]
- 127240243: transcription factor MYC2 [K13422]
- 127250615: transcription factor MYC1-like [K13422]
- 127239871: BTB/POZ domain and ankyrin repeat-containing protein NPR1-like isoform X1 [K14508]
- 127240762: BTB/POZ domain and ankyrin repeat-containing protein NPR1-like [K14508]
- 127249927: BTB/POZ domain and ankyrin repeat-containing protein NPR1 [K14508]
- 127263637: BTB/POZ domain and ankyrin repeat-containing protein COCH-like [K14508]
- 127263793: BTB/POZ domain and ankyrin repeat-containing protein NOOT1-like [K14508]
- 127239430: transcription factor TGA9 isoform X1 [K14431]
- 127240057: transcription factor TGA7-like isoform X1 [K14431]
- 127242171: TGACG-sequence-specific DNA-binding protein TGA-1A-like [K14431]
- 127246237: transcription factor TGA4-like [K14431]
- 127248757: TGACG-sequence-specific DNA-binding protein TGA-1A isoform X1 [K14431]
- 127253478: transcription factor TGA2.2-like isoform X1 [K14431]
- 127256272: transcription factor TGA2.3-like [K14431]
- 127256746: transcription factor TGA2.1-like isoform X1 [K14431]
- 127256793: bZIP transcription factor TGA10-like isoform X1 [K14431]
- 127258153: TGACG-sequence-specific DNA-binding protein TGA-1A-like isoform X1 [K14431]
- 127259244: transcription factor TGA2.3-like [K14431]
- 127260092: transcription factor TGA2.3-like [K14431]
- 127260854: transcription factor TGA6-like [K14431]
- 127261933: transcription factor TGA2.3-like [K14431]
- 127263518: bZIP transcription factor TGA10-like isoform X1 [K14431]
- 127264771: bZIP transcription factor TGA10 isoform X1 [K14431]
- 127253048: pathogenesis-related leaf protein 4-like [K13449]
- 127260425: basic form of pathogenesis-related protein 1-like [K13449]
- 127261190: pathogenesis-related protein 1B-like [K13449]
- 127262543: pathogenesis-related leaf protein 4-like [K13449]
- 127257831: phytosulfokines-like [K27627]
- 127261252: phytosulfokine receptor 1 isoform X1 [K27625; EC 2.7.11.1, 4.6.1.2]
- 127240364: phytosulfokine receptor 2-like [K27626; EC 2.7.11.1]
- 127247510: phytosulfokine receptor 2-like [K27626; EC 2.7.11.1]
- 127244064: calmodulin isoform X1 [K02183]
- 127244228: calmodulin-like [K02183]
- 127253862: calmodulin-1 [K02183]
- 127256662: calmodulin-7 [K02183]
- 127258823: uncharacterized protein LOC127258823 [K02183]
- 127258923: calmodulin-7 [K02183]
- 127259628: calmodulin-7-like isoform X1 [K02183]
- 127264032: calmodulin-2 [K02183]
- 127264808: calmodulin-7 [K02183]
- 127240559: CDPK-related kinase 5-like [K13412; EC 2.7.11.1]
- 127241941: CDPK-related kinase 5-like isoform X1 [K13412; EC 2.7.11.1]
- 127242735: calcium-dependent protein kinase 24-like [K13412; EC 2.7.11.1]
- 127242964: calcium-dependent protein kinase 8-like [K13412; EC 2.7.11.1]
- 127243368: CDPK-related protein kinase [K13412; EC 2.7.11.1]
- 127244077: calcium-dependent protein kinase 8-like [K13412; EC 2.7.11.1]
- 127244809: CDPK-related kinase 6-like [K13412; EC 2.7.11.1]
- 127246106: calcium-dependent protein kinase 10-like [K13412; EC 2.7.11.1]
- 127246512: calcium and calcium/calmodulin-dependent serine/threonine-protein kinase isoform X1 [K13412; EC 2.7.11.1]
- 127247488: calcium-dependent protein kinase 2-like [K13412; EC 2.7.11.1]
- 127248039: calcium-dependent protein kinase 19-like [K13412; EC 2.7.11.1]
- 127248742: calcium-dependent protein kinase 18-like isoform X1 [K13412; EC 2.7.11.1]
- 127250281: calcium-dependent protein kinase 1-like isoform X1 [K13412; EC 2.7.11.1]
- 127251035: calcium-dependent protein kinase 13-like [K13412; EC 2.7.11.1]
- 127251502: calcium-dependent protein kinase 26-like [K13412; EC 2.7.11.1]
- 127251992: calcium-dependent protein kinase 13 [K13412; EC 2.7.11.1]
- 127252261: calcium-dependent protein kinase 20-like [K13412; EC 2.7.11.1]
- 127252997: calcium-dependent protein kinase 10-like [K13412; EC 2.7.11.1]
- 127253225: calcium-dependent protein kinase-like [K13412; EC 2.7.11.1]
- 127255896: calcium-dependent protein kinase 26 [K13412; EC 2.7.11.1]
- 127255970: calcium-dependent protein kinase 1-like isoform X1 [K13412; EC 2.7.11.1]
- 127256640: calcium-dependent protein kinase 32 [K13412; EC 2.7.11.1]
- 127256641: CDPK-related kinase 1-like [K13412; EC 2.7.11.1]
- 127256926: calcium-dependent protein kinase 29 [K13412; EC 2.7.11.1]
- 127257154: calcium-dependent protein kinase 11 [K13412; EC 2.7.11.1]
- 127257976: calcium-dependent protein kinase SK5-like [K13412; EC 2.7.11.1]
- 127258151: calcium-dependent protein kinase 28-like isoform X1 [K13412; EC 2.7.11.1]
- 127258761: calcium-dependent protein kinase 17-like [K13412; EC 2.7.11.1]
- 127259567: calcium-dependent protein kinase 1-like [K13412; EC 2.7.11.1]
- 127260587: calcium-dependent protein kinase 26-like [K13412; EC 2.7.11.1]
- 127263603: CDPK-related kinase 7-like [K13412; EC 2.7.11.1]
- 127264329: calcium-dependent protein kinase 11-like isoform X1 [K13412; EC 2.7.11.1]
- 127265104: calcium-dependent protein kinase 20-like [K13412; EC 2.7.11.1]
- 127266300: calcium-dependent protein kinase 20-like [K13412; EC 2.7.11.1]
- 127266383: calcium-dependent protein kinase 26-like isoform X1 [K13412; EC 2.7.11.1]
- 127240553: glutamine synthetase nodule isozyme-like [K01915; EC 6.3.1.2]
- 127241907: glutamine synthetase cytosolic isozyme 1-1-like [K01915; EC 6.3.1.2]
- 127248731: glutamine synthetase cytosolic isozyme 2 [K01915; EC 6.3.1.2]
- 127249137: glutamine synthetase leaf isozyme, chloroplastic [K01915; EC 6.3.1.2]
- 127260288: glutamine synthetase [K01915; EC 6.3.1.2]
- 127263064: glutamine synthetase nodule isozyme-like [K01915; EC 6.3.1.2]
- 127264899: cyclic nucleotide-gated ion channel 17 isoform X1 [K27629]
- 127242846: probable indole-3-pyruvate monooxygenase YUCCA5 [K11816; EC 1.14.13.168]
- 127242859: probable indole-3-pyruvate monooxygenase YUCCA10 [K11816; EC 1.14.13.168]
- 127243554: indole-3-pyruvate monooxygenase YUCCA2-like [K11816; EC 1.14.13.168]
- 127246577: probable indole-3-pyruvate monooxygenase YUCCA10 [K11816; EC 1.14.13.168]
- 127246956: probable indole-3-pyruvate monooxygenase YUCCA10 [K11816; EC 1.14.13.168]
- 127249301: probable indole-3-pyruvate monooxygenase YUCCA5 [K11816; EC 1.14.13.168]
- 127250420: probable indole-3-pyruvate monooxygenase YUCCA4 [K11816; EC 1.14.13.168]
- 127250527: indole-3-pyruvate monooxygenase YUCCA6-like [K11816; EC 1.14.13.168]
- 127255385: indole-3-pyruvate monooxygenase YUCCA6-like [K11816; EC 1.14.13.168]
- 127256013: probable indole-3-pyruvate monooxygenase YUCCA4 [K11816; EC 1.14.13.168]
- 127258687: probable indole-3-pyruvate monooxygenase YUCCA8 [K11816; EC 1.14.13.168]
- 127259704: probable indole-3-pyruvate monooxygenase YUCCA9 [K11816; EC 1.14.13.168]
- 127265412: indole-3-pyruvate monooxygenase YUCCA6 [K11816; EC 1.14.13.168]
- 127265455: probable indole-3-pyruvate monooxygenase YUCCA4 [K11816; EC 1.14.13.168]
- 127244164: U-box domain-containing protein 13-like [K27628; EC 2.3.2.27]
- 127244924: U-box domain-containing protein 14 [K27628; EC 2.3.2.27]
